IMP biosynthesis via salvage pathway in Rhizobium terricola

Class: Purine metabolism. Proteins placed by automatic annotation (unreviewed entries).

Sub-pathway: IMP from hypoxanthine
Step 1 of 1: hypoxanthine phosphoribosyltransferase (EC 2.4.2.8). Genes: hpt (HHL25_17340, A0A7Y0FXP4)
  GMP + diphosphate = guanine + 5-phospho-alpha-D-ribose 1-diphosphate [RHEA:25424]
  IMP + diphosphate = hypoxanthine + 5-phospho-alpha-D-ribose 1-diphosphate [RHEA:17973]
